Organism: Rhodococcoides kyotonense. Proteins placed by automatic annotation (unreviewed entries).

Sub-pathway: 1,4-dihydroxy-2-naphthoate from chorismate
Step 2 of 7: 2-succinyl-5-enolpyruvyl-6-hydroxy-3-cyclohexene-1-carboxylic-acid synthase (EC 2.2.1.9). Genes: menD (A3K89_24610, A0A177Y9Z0), menD (SAMN05421642_11974, A0A239MNG3)
  isochorismate + 2-oxoglutarate + H(+) = 5-enolpyruvoyl-6-hydroxy-2-succinyl-cyclohex-3-ene-1-carboxylate + CO2 [RHEA:25593]
Step 4 of 7: o-succinylbenzoate synthase (EC 4.2.1.113). Genes: menC (A3K89_24590, A0A177Y9X0), menC (SAMN05421642_11979, A0A239MNL4)
  (1R,6R)-6-hydroxy-2-succinyl-cyclohexa-2,4-diene-1-carboxylate = 2-succinylbenzoate + H2O [RHEA:10196]
Step 6 of 7: 1,4-dihydroxy-2-naphthoyl-CoA synthase (EC 4.1.3.36). Genes: menB (A3K89_24580, A0A177YA07), menB (SAMN05421642_109134, A0A239JXK2), menB (SAMN05421642_109188, A0A239K215), menB (SAMN05421642_109197, A0A239K2I7), menB (SAMN05421642_11981, A0A239MPD5)
  2-succinylbenzoyl-CoA + H(+) = 1,4-dihydroxy-2-naphthoyl-CoA + H2O [RHEA:26562]

Pathway: 1,4-dihydroxy-2-naphthoate biosynthesis (quinol/quinone metabolism) in Rhodococcoides kyotonense.
